Isoleucine, leucine, valine biosynthesis in Marmoricola solisilvae YR1

Genome GCF_031656915.1 (Actinomycetota); 10 of 11 orthologous groups present.

- IlvA, Threonine deaminase (COG1171; EC 4.3.1.19): Q9R13_RS07935 (WP_310964544.1, 308 aa), Q9R13_RS09750 (WP_310964925.1, 406 aa), Q9R13_RS10405 (WP_310961103.1, 418 aa)
  L-threonine = 2-oxobutanoate + NH4(+)
- IlvB, Acetolactate synthase large subunit (COG0028; EC 2.2.1.6): Q9R13_RS01220 (WP_310963219.1, 618 aa), Q9R13_RS02780 (WP_310963529.1, 602 aa), Q9R13_RS04720 (WP_310963933.1, 646 aa), Q9R13_RS04785 (WP_310963947.1, 514 aa), Q9R13_RS06095 (WP_310964176.1, 574 aa), Q9R13_RS11525 (WP_310961325.1, 560 aa), Q9R13_RS15465 (WP_310962067.1, 595 aa), Q9R13_RS18275 (WP_310962599.1, 560 aa), Q9R13_RS19085 (WP_310962758.1, 590 aa)
  2 pyruvate + H(+) = (2S)-2-acetolactate + CO2
- IlvH, Acetolactate synthase small subunit (COG0440; EC 2.2.1.6): Q9R13_RS19090 (WP_310962759.1, 181 aa)
  2 pyruvate + H(+) = (2S)-2-acetolactate + CO2
- IlvC, Ketol-acid reductoisomerase (COG0059; EC 1.1.1.86): Q9R13_RS19095 (WP_310962760.1, 342 aa)
  (1) (2R)-2,3-dihydroxy-3-methylbutanoate + NADP(+) = (2S)-2-acetolactate + NADPH + H(+). (2) (2R,3R)-2,3-dihydroxy-3-methylpentanoate + NADP(+) = (S)-2-ethyl-2-hydroxy-3-oxobutanoate + NADPH + H(+)
- IlvD, Dihydroxyacid dehydratase (COG0129; EC 4.2.1.9): Q9R13_RS19050 (WP_310962751.1, 560 aa)
  (2R)-2,3-dihydroxy-3-methylbutanoate = 3-methyl-2-oxobutanoate + H2O
- LeuA, Isopropylmalate synthase (COG0119; EC 2.3.3.13): Q9R13_RS00195 (WP_310963013.1, 591 aa), Q9R13_RS03525 (WP_310963687.1, 361 aa), Q9R13_RS04850 (WP_310963961.1, 251 aa), Q9R13_RS04855 (WP_310963962.1, 94 aa), Q9R13_RS13300 (WP_310961656.1, 311 aa), Q9R13_RS19190 (WP_310962779.1, 530 aa)
  3-methyl-2-oxobutanoate + acetyl-CoA + H2O = (2S)-2-isopropylmalate + CoA + H(+)
- LeuC, 3-isopropylmalate dehydratase large subunit (COG0065; EC 4.2.1.33): Q9R13_RS19410 (WP_310962816.1, 466 aa)
  (2R,3S)-3-isopropylmalate = (2S)-2-isopropylmalate
- LeuD, 3-isopropylmalate dehydratase small subunit (COG0066; EC 4.2.1.33): Q9R13_RS19415 (WP_310962818.1, 199 aa)
  (2R,3S)-3-isopropylmalate = (2S)-2-isopropylmalate
- IlvE, Branched-chain amino acid aminotransferase (COG0115; EC 2.6.1.42): Q9R13_RS01310 (WP_310963233.1, 272 aa), Q9R13_RS19175 (WP_310962776.1, 364 aa)
  L-leucine + 2-oxoglutarate = 4-methyl-2-oxopentanoate + L-glutamate
- AspB, Alanine aminotransferase (COG0436; EC 2.6.1.2): Q9R13_RS04750 (WP_310963940.1, 399 aa), Q9R13_RS09180 (WP_310964804.1, 372 aa), Q9R13_RS12935 (WP_310961587.1, 385 aa), Q9R13_RS13915 (WP_310961769.1, 405 aa), Q9R13_RS15165 (WP_310962009.1, 382 aa)
  L-alanine + 2-oxoglutarate = pyruvate + L-glutamate
Not found in this genome: TyrB (COG1448)
